CTP biosynthesis via salvage pathway in Deinococcus hopiensis KR-140

Class: Pyrimidine metabolism. Proteins placed by automatic annotation (unreviewed entries).

Sub-pathway: CTP from cytidine
Step 1 of 3: uridine/cytidine kinase (EC 2.7.1.48). Genes: udk (SAMN00790413_00436, A0A1W1V833)
  cytidine + ATP = CMP + ADP + H(+) [RHEA:24674]
  uridine + ATP = UMP + ADP + H(+) [RHEA:16825]
